Organism: Prochlorothrix hollandica PCC 9006 = CALU 1027. Proteins placed by automatic annotation (unreviewed entries).

Sub-pathway: pyridoxine 5'-phosphate from D-erythrose 4-phosphate
Step 4 of 5: 4-hydroxythreonine-4-phosphate dehydrogenase (EC 1.1.1.262). Genes: pdxA (PROH_18270, A0A0M2PPA7)
  4-(phosphooxy)-L-threonine + NAD(+) = 3-amino-2-oxopropyl phosphate + CO2 + NADH [RHEA:32275]
Step 5 of 5: pyridoxine 5'-phosphate synthase (EC 2.6.99.2). Genes: pdxJ (PROH_14880, A0A0M2PWL8)
  3-amino-2-oxopropyl phosphate + 1-deoxy-D-xylulose 5-phosphate = pyridoxine 5'-phosphate + phosphate + 2 H2O + H(+) [RHEA:15265]

Pathway: pyridoxine 5'-phosphate biosynthesis (cofactor biosynthesis) in Prochlorothrix hollandica PCC 9006 = CALU 1027.
